Protein lipoylation via exogenous pathway in Vespula pensylvanica

Class: Protein modification. Proteins placed by automatic annotation (unreviewed entries).

Other members. Genes: H0235_000300 (A0A834PDT1)
